Nucleotide Salvage Pathway in Aspergillus fumigatus
Subsystem of Afu_draft (panAsp-GEM), a genome-scale metabolic model of Aspergillus fumigatus. It holds 64 reactions and 30 genes.
The model file names no subsystems; reactions are grouped by the subsystem or pathway that their identifiers have in BiGG, VMH, KEGG or MetaCyc, so a group may be only a fragment of its pathway.

1. XTP pyrophosphohydrolase; XTP diphosphohydrolase (diphosphate-forming), EC 3.6.1.66, 3.6.1.-
   H2O + XTP -> diphosphate + Xanthosine 5'-phosphate  (nucleus)
   Genes: cluster_14551 or cluster_3565 or cluster_8527

2. 2'-Deoxyinosine-5'-triphosphate pyrophosphohydrolase; dITP diphosphohydrolase (diphosphate-forming), EC 3.6.1.66, 3.6.1.-
   H2O + dITP -> diphosphate + dIMP  (cytoplasm)
   Genes: cluster_14551

3. 2'-Deoxyinosine-5'-triphosphate pyrophosphohydrolase; dITP diphosphohydrolase (diphosphate-forming), EC 3.6.1.66, 3.6.1.-
   H2O + dITP -> diphosphate + dIMP  (mitochondrion)
   Genes: cluster_14551

4. 2'-Deoxyuridine 5'-diphosphate:oxidized-thioredoxin 2'-oxidoreductase, EC 1.17.4.1
   Reduced thioredoxin + UDP -> H2O + Oxidized thioredoxin + dUDP  (nucleus)
   Genes: cluster_2032 or cluster_8981

5. 2'-Deoxyuridine 5'-diphosphate:oxidized-thioredoxin 2'-oxidoreductase, EC 1.17.4.1
   UDP + Reduced thioredoxin -> H2O + Oxidized thioredoxin + dUDP  (cytoplasm)
   Genes: cluster_2032 or cluster_8981

6. ATP:dUDP phosphotransferase, EC 2.7.4.6
   ATP + dUDP <-> ADP + dUTP  (cytoplasm)
   Genes: cluster_16593

7. dUTP nucleotidohydrolase, EC 3.6.1.23, 3.6.1.-
   H2O + dUTP -> diphosphate + dUMP  (cytoplasm)
   Genes: cluster_13644 or cluster_14551 or cluster_15884 or cluster_16470

8. 5,10-Methylenetetrahydrofolate:dUMP C-methyltransferase, EC 2.1.1.45
   5,10-methylenetetrahydrofolate + dUMP -> dTMP + dihydrofolate  (cytoplasm)
   Genes: cluster_4046

9. ATP:dTMP phosphotransferase, EC 2.7.4.9, 2.7.4.12
   ATP + dTMP -> ADP + dTDP  (cytoplasm)
   Genes: cluster_14391

10. ATP:dUMP phosphotransferase, EC 2.7.4.4, 2.7.4.9
   ATP + dUMP -> ADP + dUDP  (cytoplasm)
   Genes: cluster_14391

11. 2'-Deoxyuridine 5'-diphosphate:oxidized-thioredoxin 2'-oxidoreductase, EC 1.17.4.1
   UDP + Reduced thioredoxin -> H2O + Oxidized thioredoxin + dUDP  (mitochondrion)
   Genes: cluster_2032 or cluster_8981

12. adenosine 3',5'-phosphate 5'-nucleotidohydrolase, EC 3.1.4.17, 3.1.4.53
   H2O + 3',5'-cyclic AMP -> AMP  (cytoplasm)
   Genes: cluster_1408

13. Guanosine 3',5'-cyclic phosphate 5'-nucleotidohydrolase, EC 3.1.4.17, 3.1.4.35
   H2O + 3',5'-cyclic GMP -> GMP  (cytoplasm)
   Genes: cluster_1408

14. ATP:GMP phosphotransferase, EC 2.7.4.8
   ATP + GMP -> ADP + GDP  (cytoplasm)
   Genes: cluster_3604

15. ATP:adenosine 5'-phosphotransferase, EC 2.7.1.20, 2.7.1.74
   ATP + adenosine -> ADP + AMP  (cytoplasm)
   Genes: cluster_10257

16. ATP diphosphate-lyase (cyclizing; 3',5'-cyclic-AMP-forming), EC 4.6.1.1
   ATP -> diphosphate + 3',5'-cyclic AMP  (nucleus)
   Genes: cluster_145

17. Cytidine aminohydrolase, EC 3.5.4.5
   H2O + cytidine -> NH3 + uridine  (cytoplasm)
   Genes: cluster_16685

18. ATP:uridine 5'-phosphotransferase, EC 2.7.1.48, 2.7.1.213
   ATP + uridine -> ADP + UMP  (cytoplasm)
   Genes: cluster_1076

19. GTP:uridine 5'-phosphotransferase, EC 2.7.1.48
   uridine + GTP -> UMP + GDP  (cytoplasm)
   Genes: cluster_1076

20. GTP:cytidine 5'-phosphotransferase, EC 2.7.1.48
   cytidine + GTP -> CMP + GDP  (cytoplasm)
   Genes: cluster_1076

21. Deoxyadenosine aminohydrolase, EC 3.5.4.4
   H2O + 2'-deoxyadenosine -> NH3 + 2'-deoxyinosine  (cytoplasm)
   Genes: cluster_10324 or cluster_4745 or cluster_4973 or cluster_9192

22. Deoxyinosine:orthophosphate ribosyltransferase, EC 2.4.2.1, 2.4.2.4
   phosphate + 2'-deoxyinosine <-> hypoxanthine + 2-Deoxy-D-ribose 1-phosphate  (cytoplasm)
   Genes: cluster_11270

23. hypoxanthine:NAD+ oxidoreductase, EC 1.17.1.4
   H2O + NAD(+) + hypoxanthine <-> NADH + xanthine  (cytoplasm)
   Genes: cluster_565

24. XMP:pyrophosphate phosphoribosyltransferase, EC 2.4.2.8, 2.4.2.22
   5-phospho-alpha-D-ribose 1-diphosphate + xanthine -> diphosphate + Xanthosine 5'-phosphate  (cytoplasm)
   Genes: cluster_13148

25. IMP:diphosphate phospho-D-ribosyltransferase, EC 2.4.2.8
   hypoxanthine + 5-phospho-alpha-D-ribose 1-diphosphate -> diphosphate + IMP  (cytoplasm)
   Genes: cluster_13148

26. inosine:phosphate alpha-D-ribosyltransferase, EC 2.4.2.1, 2.4.2.15
   phosphate + inosine <-> hypoxanthine + alpha-D-ribose 1-phosphate  (cytoplasm)
   Genes: cluster_11270

27. adenosine:phosphate alpha-D-ribosyltransferase, EC 2.4.2.1
   phosphate + adenosine <-> adenine + alpha-D-ribose 1-phosphate  (cytoplasm)
   Genes: cluster_11270

28. AMP:diphosphate phospho-D-ribosyltransferase, EC 2.4.2.7, 2.4.2.8
   adenine + 5-phospho-alpha-D-ribose 1-diphosphate -> diphosphate + AMP  (cytoplasm)
   Genes: cluster_13311

29. Deoxyadenosine:orthophosphate ribosyltransferase, EC 2.4.2.1
   phosphate + 2'-deoxyadenosine <-> adenine + 2-Deoxy-D-ribose 1-phosphate  (cytoplasm)
   Genes: cluster_11270

30. deoxyuridine:orthophosphate 2-deoxy-D-ribosyltransferase; deoxyuridine:orthophosphate ribosyltransferase, EC 2.4.2.1, 2.4.2.2, 2.4.2.3, 2.4.2.4
   phosphate + 2'-deoxyuridine <-> uracil + 2-Deoxy-D-ribose 1-phosphate  (cytoplasm)
   Genes: cluster_11270

31. UMP:diphosphate phospho-alpha-D-ribosyltransferase, EC 2.4.2.9
   uracil + 5-phospho-alpha-D-ribose 1-diphosphate -> diphosphate + UMP  (cytoplasm)
   Genes: cluster_13858 or cluster_14304

32. Deoxyguanosine:orthophosphate ribosyltransferase, EC 2.4.2.1, 2.4.2.4
   phosphate + 2'-deoxyguanosine <-> guanine + 2-Deoxy-D-ribose 1-phosphate  (cytoplasm)
   Genes: cluster_11270

33. GMP:diphosphate 5-phospho-alpha-D-ribosyltransferase, EC 2.4.2.7, 2.4.2.8, 2.4.2.22
   guanine + 5-phospho-alpha-D-ribose 1-diphosphate -> diphosphate + GMP  (cytoplasm)
   Genes: cluster_13311

34. guanosine:phosphate alpha-D-ribosyltransferase, EC 2.4.2.1, 2.4.2.15
   phosphate + guanosine <-> guanine + alpha-D-ribose 1-phosphate  (cytoplasm)
   Genes: cluster_11270

35. deoxycytidine aminohydrolase, EC 3.5.4.5
   H2O + deoxycytidine -> NH3 + 2'-deoxyuridine  (cytoplasm)
   Genes: cluster_16685

36. deoxycytidine aminohydrolase, EC 3.5.4.5
   H2O + deoxycytidine -> NH3 + 2'-deoxyuridine  (mitochondrion)
   Genes: cluster_16685

37. deoxyuridine:orthophosphate 2-deoxy-D-ribosyltransferase; deoxyuridine:orthophosphate ribosyltransferase, EC 2.4.2.1, 2.4.2.2, 2.4.2.3, 2.4.2.4
   phosphate + 2'-deoxyuridine <-> uracil + 2-Deoxy-D-ribose 1-phosphate  (mitochondrion)
   Genes: cluster_11270

38. Deoxyadenosine:orthophosphate ribosyltransferase, EC 2.4.2.1
   phosphate + 2'-deoxyadenosine <-> adenine + 2-Deoxy-D-ribose 1-phosphate  (mitochondrion)
   Genes: cluster_11270

39. adenosine:phosphate alpha-D-ribosyltransferase, EC 2.4.2.1
   phosphate + adenosine <-> adenine + alpha-D-ribose 1-phosphate  (mitochondrion)
   Genes: cluster_11270

40. guanosine:phosphate alpha-D-ribosyltransferase, EC 2.4.2.1, 2.4.2.15
   phosphate + guanosine <-> guanine + alpha-D-ribose 1-phosphate  (mitochondrion)
   Genes: cluster_11270

41. Deoxyguanosine:orthophosphate ribosyltransferase, EC 2.4.2.1, 2.4.2.4
   phosphate + 2'-deoxyguanosine <-> guanine + 2-Deoxy-D-ribose 1-phosphate  (mitochondrion)
   Genes: cluster_11270

42. Deoxyinosine:orthophosphate ribosyltransferase, EC 2.4.2.1, 2.4.2.4
   phosphate + 2'-deoxyinosine <-> hypoxanthine + 2-Deoxy-D-ribose 1-phosphate  (mitochondrion)
   Genes: cluster_11270

43. ATP:nicotinamide-nucleotide adenylyltransferase, EC 2.7.7.1, 2.7.7.18
   ATP + Nicotinate D-ribonucleotide -> deamido-NAD(+) + diphosphate  (cytoplasm)
   Genes: cluster_11301

44. ATP:CDP phosphotransferase, EC 2.7.4.6
   ATP + CDP -> ADP + CTP  (cytoplasm)
   Genes: cluster_16593

45. ATP:GDP phosphotransferase, EC 2.7.4.6
   ATP + GDP -> ADP + GTP  (cytoplasm)
   Genes: cluster_16593

46. ATP:UDP phosphotransferase, EC 2.7.4.6
   ATP + UDP -> ADP + UTP  (cytoplasm)
   Genes: cluster_16593

47. 2'-Deoxyadenosine 5'-diphosphate:oxidized-thioredoxin 2'-oxidoreductase, EC 1.17.4.1
   ADP + Reduced thioredoxin -> H2O + Oxidized thioredoxin + dADP  (nucleus)
   Genes: cluster_2032 or cluster_8981

48. 2'-Deoxyadenosine 5'-diphosphate:oxidized-thioredoxin 2'-oxidoreductase, EC 1.17.4.1
   ADP + Reduced thioredoxin -> H2O + dADP + Oxidized thioredoxin  (cytoplasm)
   Genes: cluster_2032 or cluster_8981

49. 2'-Deoxycytidine diphosphate:oxidized-thioredoxin 2'-oxidoreductase, EC 1.17.4.1
   Reduced thioredoxin + CDP -> H2O + Oxidized thioredoxin + dCDP  (nucleus)
   Genes: cluster_2032 or cluster_8981

50. 2'-Deoxycytidine diphosphate:oxidized-thioredoxin 2'-oxidoreductase, EC 1.17.4.1
   Reduced thioredoxin + CDP -> H2O + Oxidized thioredoxin + dCDP  (cytoplasm)
   Genes: cluster_2032 or cluster_8981

51. ATP:dCMP phosphotransferase, EC 2.7.4.14, 2.7.4.25
   ATP + dCMP <-> ADP + dCDP  (cytoplasm)
   Genes: cluster_13918

52. 2'-Deoxyguanosine 5'-diphosphate:oxidized-thioredoxin 2'-oxidoreductase, EC 1.17.4.1
   Reduced thioredoxin + GDP -> H2O + Oxidized thioredoxin + dGDP  (nucleus)
   Genes: cluster_2032 or cluster_8981

53. 2'-Deoxyguanosine 5'-diphosphate:oxidized-thioredoxin 2'-oxidoreductase, EC 1.17.4.1
   Reduced thioredoxin + GDP -> H2O + dGDP + Oxidized thioredoxin  (cytoplasm)
   Genes: cluster_2032 or cluster_8981

54. ATP:dGDP phosphotransferase, EC 2.7.4.6
   ATP + dGDP -> ADP + dGTP  (cytoplasm)
   Genes: cluster_16593

55. 2'-Deoxyguanosine 5'-triphosphate diphosphohydrolase, EC 3.6.1.-
   H2O + dGTP -> dGMP + diphosphate  (cytoplasm)
   Genes: cluster_14551

56. Inosine 5'-triphosphate pyrophosphohydrolase, EC 3.6.1.8, 3.6.1.66, 3.6.1.-
   H2O + ITP -> diphosphate + IMP  (cytoplasm)
   Genes: cluster_14551

57. Inosine 5'-triphosphate pyrophosphohydrolase, EC 3.6.1.8, 3.6.1.66, 3.6.1.-
   H2O + ITP -> diphosphate + IMP  (mitochondrion)
   Genes: cluster_14551

58. inosine 5'-monophosphate phosphohydrolase, EC 3.1.3.5, 3.1.3.99
   H2O + IMP -> phosphate + inosine  (mitochondrion)
   Genes: cluster_7868

59. GTP diphosphohydrolase (diphosphate-forming); Guanosine 5'-triphosphate pyrophosphohydrolase, EC 3.6.1.8, 3.6.1.-
   H2O + GTP -> diphosphate + GMP  (cytoplasm)
   Genes: cluster_14551

60. GTP diphosphohydrolase (diphosphate-forming); Guanosine 5'-triphosphate pyrophosphohydrolase, EC 3.6.1.8, 3.6.1.-
   H2O + GTP -> diphosphate + GMP  (mitochondrion)
   Genes: cluster_14551

61. 2'-Deoxyguanosine 5'-triphosphate diphosphohydrolase, EC 3.6.1.-
   H2O + dGTP -> diphosphate + dGMP  (mitochondrion)
   Genes: cluster_14551

62. ATP:dGMP phosphotransferase, EC 2.7.4.8, 2.7.4.12
   ATP + dGMP <-> ADP + dGDP  (mitochondrion)
   Genes: cluster_3604

63. ATP:dUMP phosphotransferase, EC 2.7.4.4, 2.7.4.9
   ATP + dUMP -> ADP + dUDP  (nucleus)
   Genes: cluster_14391

64. ATP:cytidine 5'-phosphotransferase, EC 2.7.1.48, 2.7.1.213
   ATP + cytidine -> ADP + CMP  (cytoplasm)
   Genes: cluster_1076

Genes: cluster_14551, cluster_3565, cluster_8527, cluster_565, cluster_2032, cluster_8981, cluster_1408, cluster_7868, cluster_13311, cluster_10257, cluster_145, cluster_16685, cluster_1076, cluster_10324, cluster_4745, cluster_4973, cluster_9192, cluster_3604, cluster_11270, cluster_14391, cluster_13644, cluster_15884, cluster_16470, cluster_13148, cluster_11301, cluster_16593, cluster_4046, cluster_13858, cluster_14304, cluster_13918